Organism: Providencia alcalifaciens DSM 30120. Proteins placed by automatic annotation (unreviewed entries).

Sub-pathway: L-leucine from 3-methyl-2-oxobutanoate
Step 1 of 4: 2-isopropylmalate synthase (EC 2.3.3.13). Genes: leuA (PROVALCAL_03839, B6XKC9)
  3-methyl-2-oxobutanoate + acetyl-CoA + H2O = (2S)-2-isopropylmalate + CoA + H(+) [RHEA:21524]
Step 2 of 4: 3-isopropylmalate dehydratase (EC 4.2.1.33). Genes: leuD (PROVALCAL_03836, B6XKC6), leuC (PROVALCAL_03837, B6XKC7)
  (2R,3S)-3-isopropylmalate = (2S)-2-isopropylmalate [RHEA:32287]
Step 3 of 4: 3-isopropylmalate dehydrogenase (EC 1.1.1.85). Genes: leuB (PROVALCAL_03838, B6XKC8)
  (2R,3S)-3-isopropylmalate + NAD(+) = 4-methyl-2-oxopentanoate + CO2 + NADH [RHEA:32271]
Step 4 of 4: branched-chain-amino-acid transaminase (EC 2.6.1.42). Genes: ilvE (PROVALCAL_01267, B6XD45)
  L-valine + 2-oxoglutarate = 3-methyl-2-oxobutanoate + L-glutamate [RHEA:24813]
  L-isoleucine + 2-oxoglutarate = (S)-3-methyl-2-oxopentanoate + L-glutamate [RHEA:24801]
  L-leucine + 2-oxoglutarate = 4-methyl-2-oxopentanoate + L-glutamate [RHEA:18321]

Pathway: L-leucine biosynthesis (amino-acid biosynthesis) in Providencia alcalifaciens DSM 30120.
